L-phenylalanine biosynthesis in Chitinophaga flava

Class: Amino-acid biosynthesis. Proteins placed by automatic annotation (unreviewed entries).

Sub-pathway: phenylpyruvate from prephenate
Step 1 of 1: prephenate dehydratase (EC 4.2.1.51). Genes: DF182_19235 (A0A365XQS5)
  prephenate + H(+) = 3-phenylpyruvate + CO2 + H2O [RHEA:21648]
